Organism: Lolium perenne

Inferred computationally, by protein orthology, from the curated rice pathway; names of forms and residue numbers follow that pathway's proteins.

Steps (the source gives no order):

1. Expression of XXT1
Outputs: LOC127295731
Takes place in: cell wall

2. Expression of CSLD1
Outputs: LOC127312519
Takes place in: plasma membrane

3. Expression of EXPA17
Outputs: Homologues of EXPA17
Takes place in: cell wall
Where:
  Homologues of EXPA17 = any of KYUSg_contig_7440.12, LOC127313880

4. Expression of FH1
Outputs: LOC127345027
Takes place in: plasma membrane

5. Expression of AUX1
Outputs: LOC127344394
Takes place in: plasma membrane

6. Expression of NOX3
Outputs: LOC127344671
Takes place in: plasma membrane

7. Expression of ABIL2
Outputs: LOC127327889
Takes place in: cytosol

8. Expression of SAPK10
Outputs: LOC127293837
Takes place in: cytosol

Members (9): KYUSg_contig_7440.12, LOC127293837, LOC127295731, LOC127312519, LOC127313880, LOC127327889, LOC127344394, LOC127344671, LOC127345027

Pathway: Development of root hair
Plant Reactome R-LPR-9639861; GO: root hair cell development (GO:0080147)

Part of: Root structure development